Threonine and Lysine Metabolism in Paracoccus sediminis DSM 26170
Subsystem of EMBL GEMs Paracoccus sediminis DSM 26170, a genome-scale metabolic model of Paracoccus sediminis DSM 26170. It holds 12 reactions and 15 genes.
The model file names no subsystems; reactions are grouped by the subsystem or pathway that their identifiers have in BiGG, VMH, KEGG or MetaCyc, so a group may be only a fragment of its pathway.

- L-Aspartate + ATP ⇌ 4-Phospho-L-aspartate + ADP in the cytosol. Aspartate kinase (EC 2.7.2.4), encoded by WP_089386363.1.
- L-Aspartate 4-semialdehyde + NADP+ + Phosphate ⇌ 4-Phospho-L-aspartate + H+ + NADPH in the cytosol. Aspartate-semialdehyde dehydrogenase (EC 1.2.1.11), encoded by WP_089387012.1.
- L-Allo-threonine + NADP+ ⇌ L-2-Amino-3-oxobutanoate + H+ + NADPH in the cytosol. L-allo-threonine dehydrogenase (EC 1.1.1.381), encoded by WP_089388409.1.
- L-Homoserine + NADP+ ⇌ L-Aspartate 4-semialdehyde + H+ + NADPH in the cytosol. Homoserine dehydrogenase (NADPH) (EC 1.1.1.3), encoded by WP_089388814.1.
- L-Aspartate 4-semialdehyde + Pyruvate → 2,3-Dihydrodipicolinate + H+ + 2 H2O in the cytosol. Dihydrodipicolinate synthase, encoded by WP_089387373.1 or WP_089387964.1.
- 2,3-Dihydrodipicolinate + H+ + NADPH → NADP+ + 2,3,4,5-Tetrahydrodipicolinate in the cytosol. Dihydrodipicolinate reductase (NADPH) (EC 1.3.1.26), encoded by WP_089386799.1.
- H2O + Succinyl-CoA + 2,3,4,5-Tetrahydrodipicolinate → CoA + N-Succinyl-2-L-amino-6-oxoheptanedioate in the cytosol. Tetrahydrodipicolinate succinylase (EC 2.3.1.117), encoded by WP_089386998.1 or WP_089387521.1.
- 2-Oxoglutarate + N-Succinyl-LL-2,6-diaminoheptanedioate ⇌ L-Glutamate + N-Succinyl-2-L-amino-6-oxoheptanedioate in the cytosol. Succinyldiaminopimelate transaminase (EC 2.6.1.17), encoded by WP_089386272.1 or WP_089387107.1.
- H2O + N-Succinyl-LL-2,6-diaminoheptanedioate → LL-2,6-Diaminoheptanedioate + Succinate in the cytosol. Succinyl-diaminopimelate desuccinylase (EC 3.5.1.18), encoded by WP_089387335.1.
- LL-2,6-Diaminoheptanedioate ⇌ Meso-2,6-Diaminoheptanedioate in the cytosol. Diaminopimelate epimerase (EC 5.1.1.7), encoded by WP_089387538.1.
- Meso-2,6-Diaminoheptanedioate + H+ → CO2 + L-Lysine in the cytosol. Diaminopimelate decarboxylase (EC 4.1.1.20), encoded by WP_089387319.1.
- H2O + O-Phospho-L-homoserine → Phosphate + L-Threonine in the cytosol. Threonine synthase (EC 4.2.3.1), encoded by WP_089387220.1.